Lipids in Chromobacterium amazonense DSM 26508
Subsystem of EMBL GEMs Chromobacterium amazonense DSM 26508, a genome-scale metabolic model of Chromobacterium amazonense DSM 26508. It holds 6 reactions and 4 genes.
The model file names no subsystems; reactions are grouped by the subsystem or pathway that their identifiers have in BiGG, VMH, KEGG or MetaCyc, so a group may be only a fragment of its pathway.

1. Acetyl CoA C acyltransferase  decanoyl CoA (ACACT5r_1), EC 2.3.1.16
   Acetyl-CoA + Decanoyl CoA <=> 3-Oxododecanoyl-CoA + Coenzyme A  (cytosol)
   Genes: WP_071110466.1

2. Acetyl CoA C acyltransferase  dodecanoyl CoA (ACACT6r_1)
   Acetyl-CoA + Dodecanoyl CoA n C120CoA <=> 3-Oxotetradecanoyl-CoA + Coenzyme A  (cytosol)
   Genes: WP_071110466.1

3. Acyl CoA dehydrogenase  2 methylbutnoyl CoA (ACOAD20), EC 1.3.99.2
   O2 + 2 2-Methylbutanoyl-CoA => 2 H2O + 2 Trans-2-Methylbut-2-enoyl-CoA  (cytosol)
   Genes: WP_071110362.1

4. Acyl CoA dehydrogenase  decanoyl CoA (ACOAD4_1), EC 1.1.1, 1.3.99.3
   Nicotinamide adenine dinucleotide + Decanoyl CoA <=> Trans-Dec-2-enoyl-CoA + H+ + Nicotinamide adenine dinucleotide - reduced  (cytosol)
   Genes: WP_071108462.1

5. Acyl CoA dehydrogenase  dodecanoyl CoA (ACOAD5_1)
   Nicotinamide adenine dinucleotide + Dodecanoyl CoA n C120CoA <=> H+ + Nicotinamide adenine dinucleotide - reduced + Trans Dodec 2 enoyl CoA  (cytosol)
   Genes: WP_071108462.1

6. 3 hydroxyacyl CoA dehydrogenase (HACOADr)
   Nicotinamide adenine dinucleotide + 3-Hydroxy-2-methylpropanoate => H+ + Nicotinamide adenine dinucleotide - reduced + S Methylmalonate semialdehyde  (cytosol)
   Genes: WP_071110592.1